Organism: Oryza sativa ssp. japonica
Source: MapMan bin assignment (PLAZA 5.0)

Genes assigned to this bin (3):
- LOC4341961 (subtilisin-like protease SBT2.6)
- LOC4336553 (subtilisin-like protease SBT2.5)
- LOC4325596 (subtilisin-like protease SBT2.2)

MapMan bin: Protein homeostasis > proteolysis > serine-type peptidase activities > S8-class protease (subtilisin) families > protease (SBT2)
Identifier: 19.4.2.1.2
Parent bin: Protein homeostasis > proteolysis > serine-type peptidase activities > S8-class protease (subtilisin) families
